# Lipid metabolism > galactolipid and sulfolipid biosynthesis > UDP-sulfoquinovose synthase

Organism: Saccharum spontaneum
Source: MapMan bin assignment (PLAZA 5.0)

Genes assigned to this bin (7):
- Sspon.01G0024940-1A
- Sspon.01G0024940-2B
- Sspon.01G0024940-3D
- Sspon.01G0061010-1D
- Sspon.01G0061020-1D
- Sspon.07G0024200-1B
- Sspon.07G0024200-2D

Identifier: 5.3.6
Parent bin: Lipid metabolism > galactolipid and sulfolipid biosynthesis
